Organism: Oceanidesulfovibrio indonesiensis. Proteins placed by automatic annotation (unreviewed entries).

Other members. Genes: DPQ33_16530 (A0A7M3MAL5), DPQ33_09410 (A0A7M3MFY8), DPQ33_02545 (A0A7M3MHT7)

Pathway: methylamine degradation (one-carbon metabolism) in Oceanidesulfovibrio indonesiensis.
